TCA cycle in Erwinia amylovora ATCC 49946

Genome GCF_000027205.1 (Gammaproteobacteria); 15 of 16 orthologous groups present.

- GltA, Citrate synthase (COG0372; EC 2.3.3.16): EAM_RS05690 (WP_004156668.1, 427 aa)
- AcnA, Aconitase A (COG1048; EC 4.2.1.3): EAM_RS08995 (WP_004157734.1, 893 aa)
- AcnB, Aconitase B (COG1049; EC 4.2.1.3): EAM_RS03770 (WP_004159579.1, 865 aa)
- Icd, Isocitrate dehydrogenase (COG0538; EC 1.1.1.42): EAM_RS07390 (WP_004157204.1, 416 aa)
- LeuB, Isocitrate dehydrogenase (COG0473; EC 1.1.1.42): EAM_RS03350 (WP_004159730.1, 362 aa)
- SucA, 2-oxoglutarate dehydrogenase complex, dehydrogenase (E1) component (COG0567; EC 1.2.4.2): EAM_RS05715 (WP_004156673.1, 935 aa)
- SucD, Succinyl-CoA synthetase, alpha subunit (COG0074; EC 6.2.1.5): EAM_RS05730 (WP_004156676.1, 290 aa)
- SucC, Succinyl-CoA synthetase, beta subunit (COG0045; EC 6.2.1.5): EAM_RS05725 (WP_004156675.1, 388 aa)
- SdhA, Succinate dehydrogenase, flavoprotein subunit (COG1053; EC 1.3.5.1): EAM_RS05705 (WP_004156671.1, 588 aa), EAM_RS07485 (WP_004157256.1, 925 aa)
- SdhB/FrdB, Succinate dehydrogenase, Fe-S protein subunit (COG0479; EC 1.3.5.1): EAM_RS05710 (WP_004156672.1, 238 aa), EAM_RS12105 (WP_004159124.1, 78 aa)
- TtdA, Fumarate hydratase class I, N-terminal domain (COG1951; EC 4.2.1.2): EAM_RS07475 (WP_004157243.1, 548 aa)
- FumA, Fumarate hydratase class I, C-terminal domain (COG1838; EC 4.2.1.2): EAM_RS07475 (WP_004157243.1, 548 aa)
- FumC, Fumarase hydratase, class II (COG0114; EC 4.2.1.2): EAM_RS08285 (WP_004157497.1, 465 aa)
- Mdh, Malate dehydrogenase (COG0039; EC 1.1.1.37): EAM_RS15300 (WP_004155061.1, 311 aa)
- AllD, Malate dehydrogenase (COG2055; EC 1.1.1.37): EAM_RS12090 (WP_004159120.1, 333 aa)
Not found in this genome: IcdM (COG2838)
